Organism: Flavimobilis soli. Proteins placed by automatic annotation (unreviewed entries).

Sub-pathway: formate from pyruvate
Step 1 of 1: formate C-acetyltransferase (EC 2.3.1.54). Genes: ATL41_0212 (A0A2A9E9B4)
  formate + acetyl-CoA = pyruvate + CoA [RHEA:11844]

Pathway: pyruvate fermentation (fermentation) in Flavimobilis soli.
